MapMan bin: Protein translocation > endoplasmic reticulum > co-translational insertion system > SRP (signal recognition particle) complex > component SRP68
Species: Musa acuminata
Database: MapMan bin assignment (PLAZA 5.0)
Identifier: 23.3.1.1.6
Parent bin: Protein translocation > endoplasmic reticulum > co-translational insertion system > SRP (signal recognition particle) complex

Genes assigned to this bin (1):
- Ma09_g05130
